# aprotinin pharmacodynamics pathway

Organism: Ictidomys tridecemlineatus
Source: Rat Genome Database Pathway Ontology annotations
Evidence codes: ISO sequence orthology

The pathway of aprotinin-target interaction and of the biochemical or physiological responses to drug. Aprotinin is a serine protease inhibitor of trypsin, chymotrypsin and others. Genetic variations can cause differences in the response of the organism to the drug.

Genes annotated directly: ISO from SMPDB (20):
- Col1a1 (collagen type I alpha 1 chain)
- F10 (coagulation factor X)
- F11 (coagulation factor XI)
- F12 (coagulation factor XII)
- F13a1 (coagulation factor XIII A chain)
- F13b (coagulation factor XIII B chain)
- F2 (coagulation factor II, thrombin)
- F3 (coagulation factor III, tissue factor)
- F5 (coagulation factor V)
- F7 (coagulation factor VII)
- F8 (coagulation factor VIII)
- F9 (coagulation factor IX)
- Fga (fibrinogen alpha chain)
- Fgb (fibrinogen beta chain)
- Fgg (fibrinogen gamma chain)
- Ggcx (gamma-glutamyl carboxylase)
- Klkb1 (kallikrein B1)
- Plat (plasminogen activator, tissue type)
- Plg (plasminogen)
- Vkorc1 (vitamin K epoxide reductase complex subunit 1)

Identifier: PW:0002223
Parent terms: is a aprotinin drug pathway
